A KEGG organism pathway
Organism: Streptomyces malaysiensis HNM0141 (Prokaryotes > Bacteria > Actinomycetota > Streptomyces)
Genes are placed on KEGG's reference pathway by orthology. The organism may not use every step.

## Reactions
- UDP-N-acetyl-alpha-D-glucosamine => UDP-N-acetyl-3-(1-carboxyvinyl)-D-glucosamine. Phosphoenolpyruvate + UDP-N-acetyl-alpha-D-glucosamine <=> UDP-N-acetyl-3-(1-carboxyvinyl)-D-glucosamine + Orthophosphate (R00660, EC 2.5.1.7). Catalysed by UDP-N-acetylglucosamine 1-carboxyvinyltransferase: I1A49_00895, murA (I1A49_19030), I1A49_33165.
- UDP-N-acetyl-3-(1-carboxyvinyl)-D-glucosamine => UDP-N-acetylmuramate. UDP-N-acetylmuramate + NAD+ <=> UDP-N-acetyl-3-(1-carboxyvinyl)-D-glucosamine + NADH + H+ (R03191, EC 1.3.1.98). Catalysed by UDP-N-acetylmuramate dehydrogenase: I1A49_26180.
- UDP-N-acetylmuramate => UDP-N-acetylmuramoyl-L-alanine. ATP + UDP-N-acetylmuramate + L-Alanine <=> ADP + Orthophosphate + UDP-N-acetylmuramoyl-L-alanine (R03193, EC 6.3.2.8). Catalysed by UDP-N-acetylmuramate--alanine ligase: I1A49_33475.
- UDP-N-acetylmuramoyl-L-alanine => UDP-N-acetylmuramoyl-L-alanyl-D-glutamate. ATP + UDP-N-acetylmuramoyl-L-alanine + D-Glutamate <=> ADP + Orthophosphate + UDP-N-acetylmuramoyl-L-alanyl-D-glutamate (R02783, EC 6.3.2.9). Catalysed by UDP-N-acetylmuramoylalanine--D-glutamate ligase: I1A49_13240.
- UDP-N-acetylmuramoyl-L-alanyl-gamma-D-glutamyl-L-lysine + D-Alanyl-D-alanine => UDPMurNAc(oyl-L-Ala-D-gamma-Glu-L-Lys-D-Ala-D-Ala). ATP + UDP-N-acetylmuramoyl-L-alanyl-gamma-D-glutamyl-L-lysine + D-Alanyl-D-alanine <=> ADP + Orthophosphate + UDPMurNAc(oyl-L-Ala-D-gamma-Glu-L-Lys-D-Ala-D-Ala) (R04573, EC 6.3.2.10). Catalysed by UDP-N-acetylmuramoyl-tripeptide--D-alanyl-D-alanine ligase: I1A49_13250.
- UDPMurNAc(oyl-L-Ala-D-gamma-Glu-L-Lys-D-Ala-D-Ala) + di-trans,poly-cis-Undecaprenyl phosphate => MurAc(oyl-L-Ala-D-gamma-Glu-L-Lys-D-Ala-D-Ala)-diphospho-undecaprenol. UDPMurNAc(oyl-L-Ala-D-gamma-Glu-L-Lys-D-Ala-D-Ala) + di-trans,poly-cis-Undecaprenyl phosphate <=> UMP + MurAc(oyl-L-Ala-D-gamma-Glu-L-Lys-D-Ala-D-Ala)-diphospho-undecaprenol (R05629, EC 2.7.8.13). Catalysed by phospho-N-acetylmuramoyl-pentapeptide-transferase: I1A49_13245.
- MurAc(oyl-L-Ala-D-gamma-Glu-L-Lys-D-Ala-D-Ala)-diphospho-undecaprenol => Undecaprenyl-diphospho-N-acetylmuramoyl-(N-acetylglucosamine)-L-alanyl-gamma-D-glutamyl-L-lysyl-D-alanyl-D-alanine. MurAc(oyl-L-Ala-D-gamma-Glu-L-Lys-D-Ala-D-Ala)-diphospho-undecaprenol + UDP-N-acetyl-alpha-D-glucosamine <=> Undecaprenyl-diphospho-N-acetylmuramoyl-(N-acetylglucosamine)-L-alanyl-gamma-D-glutamyl-L-lysyl-D-alanyl-D-alanine + UDP (R05662, EC 2.4.1.227). Catalysed by UDP-N-acetylglucosamine--N-acetylmuramyl-(pentapeptide) pyrophosphoryl-undecaprenol N-acetylglucosamine transferase: murG (I1A49_13230).
- Undecaprenyl-diphospho-N-acetylmuramoyl-(N-acetylglucosamine)-L-alanyl-gamma-D-glutamyl-L-lysyl-D-alanyl-D-alanine => Undecaprenyl-diphospho-N-acetylmuramoyl-(N-acetylglucosamine)-L-alanyl-D-isoglutaminyl-L-lysyl-D-alanyl-D-alanine. ATP + Undecaprenyl-diphospho-N-acetylmuramoyl-(N-acetylglucosamine)-L-alanyl-gamma-D-glutamyl-L-lysyl-D-alanyl-D-alanine + Ammonia <=> ADP + Orthophosphate + Undecaprenyl-diphospho-N-acetylmuramoyl-(N-acetylglucosamine)-L-alanyl-D-isoglutaminyl-L-lysyl-D-alanyl-D-alanine (R05030, EC 6.3.5.13). Catalysed by lipid II isoglutaminyl synthase (glutamine-hydrolysing): I1A49_38245; lipid II isoglutaminyl synthase (glutamine-hydrolysing): I1A49_38250.
- UDP-N-acetylmuramoyl-L-alanyl-D-glutamate => UDP-N-acetylmuramoyl-L-alanyl-gamma-D-glutamyl-meso-2,6-diaminopimelate. ATP + UDP-N-acetylmuramoyl-L-alanyl-D-glutamate + meso-2,6-Diaminoheptanedioate <=> ADP + Orthophosphate + UDP-N-acetylmuramoyl-L-alanyl-gamma-D-glutamyl-meso-2,6-diaminopimelate (R02788, EC 6.3.2.13). Catalysed by UDP-N-acetylmuramoyl-L-alanyl-D-glutamate--2,6-diaminopimelate ligase: I1A49_13255.
- UDP-N-acetylmuramoyl-L-alanyl-gamma-D-glutamyl-meso-2,6-diaminopimelate + D-Alanyl-D-alanine => UDP-N-acetylmuramoyl-L-alanyl-D-glutamyl-6-carboxy-L-lysyl-D-alanyl-D-alanine. ATP + UDP-N-acetylmuramoyl-L-alanyl-gamma-D-glutamyl-meso-2,6-diaminopimelate + D-Alanyl-D-alanine <=> ADP + Orthophosphate + UDP-N-acetylmuramoyl-L-alanyl-D-glutamyl-6-carboxy-L-lysyl-D-alanyl-D-alanine (R04617, EC 6.3.2.10). Catalysed by UDP-N-acetylmuramoyl-tripeptide--D-alanyl-D-alanine ligase: I1A49_13250.
- UDP-N-acetylmuramoyl-L-alanyl-D-glutamyl-6-carboxy-L-lysyl-D-alanyl-D-alanine + di-trans,poly-cis-Undecaprenyl phosphate => Undecaprenyl-diphospho-N-acetylmuramoyl-L-alanyl-D-glutamyl-meso-2,6-diaminopimeloyl-D-alanyl-D-alanine. UDP-N-acetylmuramoyl-L-alanyl-D-glutamyl-6-carboxy-L-lysyl-D-alanyl-D-alanine + di-trans,poly-cis-Undecaprenyl phosphate <=> UMP + Undecaprenyl-diphospho-N-acetylmuramoyl-L-alanyl-D-glutamyl-meso-2,6-diaminopimeloyl-D-alanyl-D-alanine (R05630, EC 2.7.8.13). Catalysed by phospho-N-acetylmuramoyl-pentapeptide-transferase: I1A49_13245.
- Undecaprenyl-diphospho-N-acetylmuramoyl-L-alanyl-D-glutamyl-meso-2,6-diaminopimeloyl-D-alanyl-D-alanine => Undecaprenyl-diphospho-N-acetylmuramoyl-(N-acetylglucosamine)-L-alanyl-D-glutamyl-meso-2,6-diaminopimeloyl-D-alanyl-D-alanine. Undecaprenyl-diphospho-N-acetylmuramoyl-L-alanyl-D-glutamyl-meso-2,6-diaminopimeloyl-D-alanyl-D-alanine + UDP-N-acetyl-alpha-D-glucosamine <=> Undecaprenyl-diphospho-N-acetylmuramoyl-(N-acetylglucosamine)-L-alanyl-D-glutamyl-meso-2,6-diaminopimeloyl-D-alanyl-D-alanine + UDP (R05032, EC 2.4.1.227). Catalysed by UDP-N-acetylglucosamine--N-acetylmuramyl-(pentapeptide) pyrophosphoryl-undecaprenol N-acetylglucosamine transferase: murG.
- UDP-N-acetyl-3-(1-carboxyvinyl)-D-glucosamine => UDP-N-acetylmuramate. UDP-N-acetylmuramate + NADP+ <=> UDP-N-acetyl-3-(1-carboxyvinyl)-D-glucosamine + NADPH + H+ (R03192, EC 1.3.1.98). Catalysed by UDP-N-acetylmuramate dehydrogenase: I1A49_26180.
- D-Alanine <=> D-Alanyl-D-alanine. ATP + 2 D-Alanine <=> ADP + Orthophosphate + D-Alanyl-D-alanine (R01150, EC 6.3.2.4). Catalysed by D-alanine-D-alanine ligase: I1A49_31300.
- trans,trans-Farnesyl diphosphate => di-trans,poly-cis-Undecaprenyl diphosphate. trans,trans-Farnesyl diphosphate + 8 Isopentenyl diphosphate <=> di-trans,poly-cis-Undecaprenyl diphosphate + 8 Diphosphate (R06447, EC 2.5.1.31). Catalysed by undecaprenyl diphosphate synthase: I1A49_16100.
- di-trans,poly-cis-Undecaprenyl diphosphate => di-trans,poly-cis-Undecaprenyl phosphate. di-trans,poly-cis-Undecaprenyl diphosphate + H2O <=> di-trans,poly-cis-Undecaprenyl phosphate + Orthophosphate (R05627, EC 3.6.1.27). Catalysed by undecaprenyl-diphosphatase: I1A49_04725, I1A49_09025, I1A49_37750; undecaprenyl-diphosphatase: I1A49_25025.

## Other genes on the map
- I1A49_13260: penicillin-binding protein 2 [K03587; EC 3.4.16.4]
- ftsW (I1A49_13235): putative lipid II flippase FtsW [K03588; EC 2.4.99.28]
- I1A49_28535: penicillin-binding protein [K05366; EC 2.4.99.28, 3.4.16.4]
- I1A49_39600: transglycosylase domain-containing protein [K05366; EC 2.4.99.28, 3.4.16.4]
- mrdA (I1A49_16920): penicillin-binding protein 2 [K05515; EC 3.4.16.4]
- rodA (I1A49_16915): peptidoglycan glycosyltransferase [K05837; EC 2.4.99.28]
- I1A49_06395: D-alanyl-D-alanine carboxypeptidase [K07258; EC 3.4.16.4]
- I1A49_20325: D-alanyl-D-alanine carboxypeptidase [K07258; EC 3.4.16.4]
- I1A49_25630: D-alanyl-D-alanine carboxypeptidase [K07258; EC 3.4.16.4]
- I1A49_27025: D-alanyl-D-alanine carboxypeptidase [K07258; EC 3.4.16.4]
- dacB (I1A49_07945): D-alanyl-D-alanine carboxypeptidase/D-alanyl-D-alanine-endopeptidase [K07259; EC 3.4.16.4, 3.4.21.-]
- dacB (I1A49_19125): D-alanyl-D-alanine carboxypeptidase/D-alanyl-D-alanine-endopeptidase [K07259; EC 3.4.16.4, 3.4.21.-]
- dacB (I1A49_21710): D-alanyl-D-alanine carboxypeptidase/D-alanyl-D-alanine-endopeptidase [K07259; EC 3.4.16.4, 3.4.21.-]

The pathway described above: Peptidoglycan biosynthesis - Streptomyces malaysiensis HNM0141
KEGG pathway ssoi00550
Class: Metabolism > Glycan biosynthesis and metabolism

Peptidoglycan is a macromolecule made of long aminosugar strands cross-linked by short peptides. It forms the cell wall in bacteria surrounding the cytoplasmic membrane. The glycan strands are typically comprised of repeating N-acetylglucosamine (GlcNAc) and N-acetylmuramic acid (MurNAc) disaccharides. Each MurNAc is linked to a peptide of three to five amino acid residues. Disaccharide subunits are first assembled on the cytoplasmic side of the bacterial membrane on a polyisoprenoid anchor (lipid I and II). Polymerization of disaccharide subunits by transglycosylases and cross-linking of glycan strands by transpeptidases occur on the other side of the membrane. Bacterial cell wall biosynthesis inhibitors form a major class of antibiotics.
